AGORA2 Eubacterium ramulus ERR1022349: Urea cycle
Organism: Eubacterium ramulus ERR1022349
4 reactions and 3 genes.

1. N-acetylglutamate synthase (ACGS), EC 2.3.1.1
   Acetyl-CoA + L-glutamate → N-acetyl-L-glutamate(2-) + CoA + H+  (cytosol)
   Genes: ERR1022349.contigs.RAST.CDS.549
   MetaNetX MNXR30582

2. N-acetyl-g-glutamyl-phosphate reductase (AGPR), EC 1.2.1.38
   2-acetamido-5-oxopentanoate + NADP+ + phosphate ⇌ N-acetyl-L-gamma-glutamyl phosphate(3-) + H+ + NADPH  (cytosol)
   Genes: ERR1022349.contigs.RAST.CDS.551
   MetaNetX MNXR571

3. L-Glutamate 5-Semialdehyde Dehydratase (Spontaneous) (G5SADs)
   L-Glutamate 5-semialdehyde → 1-Pyrroline-5-carboxylate + H2O + H+  (cytosol)
   Rhea 28237; KEGG R03314; MetaNetX MNXR99897

4. ornithine carbamoyltransferase (OCBT), EC 2.1.3.3
   Carbamoyl phosphate + Ornithine ⇌ L-citrulline + H+ + phosphate  (cytosol)
   Genes: ERR1022349.contigs.RAST.CDS.493
   MetaNetX MNXR51003